Styrene degradation - Nocardioides rotundus
KEGG pathway nro00643
Organism: Nocardioides rotundus (Prokaryotes > Bacteria > Actinomycetota > Nocardioides)
Derived from the reference map by orthology, which does not show that the pathway is active here.
Only part of this genome's gene assignments is listed here.
Class: Metabolism > Xenobiotics biodegradation and metabolism

Reactions:
Homogentisate => 4-Maleylacetoacetate. Homogentisate + Oxygen <=> 4-Maleylacetoacetate (R02519, EC 1.13.11.5). Catalysed by homogentisate 1,2-dioxygenase: K8W59_01875.
4-Fumarylacetoacetate => Fumarate + Acetoacetate. Acetoacetate + Fumarate <=> 4-Fumarylacetoacetate + H2O (R01364, EC 3.7.1.2). Catalysed by fumarylacetoacetase: K8W59_01850.
Acrylamide => Acrylic acid. Acrylic acid + Ammonia <=> Acrylamide + H2O (R05551, EC 3.5.1.4). Catalysed by amidase: K8W59_01995, K8W59_11175, K8W59_13895.
2-Phenylacetamide => Phenylacetic acid. 2-Phenylacetamide + H2O <=> Phenylacetic acid + Ammonia (R02540, EC 3.5.1.4). Catalysed by amidase: K8W59_01995, K8W59_11175, K8W59_13895.
